Dimethylallyl diphosphate biosynthesis in Glycomyces artemisiae

Class: Isoprenoid biosynthesis. Proteins placed by automatic annotation (unreviewed entries).

Sub-pathway: dimethylallyl diphosphate from (2E)-4-hydroxy-3-methylbutenyl diphosphate
Step 1 of 1: 4-hydroxy-3-methylbut-2-enyl diphosphate reductase (EC 1.17.7.4). Genes: ispH (B0I28_101206, A0A2T0UVC1)
  isopentenyl diphosphate + 2 oxidized [2Fe-2S]-[ferredoxin] + H2O = (2E)-4-hydroxy-3-methylbut-2-enyl diphosphate + 2 reduced [2Fe-2S]-[ferredoxin] + 2 H(+) [RHEA:24488]
  dimethylallyl diphosphate + 2 oxidized [2Fe-2S]-[ferredoxin] + H2O = (2E)-4-hydroxy-3-methylbut-2-enyl diphosphate + 2 reduced [2Fe-2S]-[ferredoxin] + 2 H(+) [RHEA:24825]
Step 1 of 1: 4-hydroxy-3-methylbut-2-enyl diphosphate reductase (EC 1.17.7.4). Genes: ispH (B0I28_110110, A0A2T0UEF2)
  dimethylallyl diphosphate + 2 oxidized [2Fe-2S]-[ferredoxin] + H2O = (2E)-4-hydroxy-3-methylbut-2-enyl diphosphate + 2 reduced [2Fe-2S]-[ferredoxin] + 2 H(+) [RHEA:24825]
  isopentenyl diphosphate + 2 oxidized [2Fe-2S]-[ferredoxin] + H2O = (2E)-4-hydroxy-3-methylbut-2-enyl diphosphate + 2 reduced [2Fe-2S]-[ferredoxin] + 2 H(+) [RHEA:24488]
